Proline degradation in Vaginimicrobium propionicum Marseille-P3275T

Genome GCF_900155645.1 (Actinomycetota); 2 of 2 orthologous groups present.

- AdhE, Succinate-semialdehyde dehydrogenase (COG1012; EC 1.2.1.16): CZ356_RS00800 (WP_076387885.1, 516 aa)
- PutA, Proline dehydrogenase (COG0506; EC 1.5.5.2): CZ356_RS08660 (WP_076389549.1, 305 aa)
